L-ascorbate degradation III in Schizocladia ischiensis
Subsystem of phaeogem Schizocladia ischiensis, a genome-scale metabolic model of Schizocladia ischiensis. It holds 3 reactions and 5 genes.

1. L-Ascorbate:hydrogen-peroxide oxidoreductase
   2 L-ascorbate + hydrogen peroxide → L-ascorbate + dehydroascorbate + 2 H2O  (cytosol)
   Genes: (S_ischiensis_contig1_339_1) or (S_ischiensis_contig31_9896_1 and S_ischiensis_contig14_3322_1) or (S_ischiensis_contig69_17808_1) or (S_ischiensis_contig31_9896_1 and S_ischiensis_contig14_3322_1 and S_ischiensis_contig69_17808_1 and S_ischiensis_contig1_339_1) or (S_ischiensis_contig27_8260_1)

2. RXN-12869
   2 dehydroascorbate + dioxygen → 2 cyclic-2,3-O-oxalyl-L-threonate  (cytosol)

3. RXN-12872
   cyclic-2,3-O-oxalyl-L-threonate → cyclic- 3,4-O-oxalyl-L-threonate  (cytosol)

Genes: S_ischiensis_contig1_339_1, S_ischiensis_contig31_9896_1, S_ischiensis_contig14_3322_1, S_ischiensis_contig69_17808_1, S_ischiensis_contig27_8260_1